Pathway: Propanoate metabolism - Entomomonas asaccharolytica
KEGG pathway eaz00640
Organism: Entomomonas asaccharolytica (Prokaryotes > Bacteria > other Gammaproteobacteria > Entomomonas)
Genes are placed on KEGG's reference pathway by orthology. The organism may not use every step.
Class: Metabolism > Carbohydrate metabolism

[Reactions]
- Propenoyl-CoA <=> 3-Hydroxypropionyl-CoA. 3-Hydroxypropionyl-CoA <=> Propenoyl-CoA + H2O (R03045, EC 4.2.1.17). Catalysed by enoyl-CoA hydratase: JHT90_12565; 3-hydroxyacyl-CoA dehydrogenase / enoyl-CoA hydratase / 3-hydroxybutyryl-CoA epimerase / enoyl-CoA isomerase: fadB (JHT90_05075).
- (Z)-But-2-ene-1,2,3-tricarboxylate <=> (2S,3R)-3-Hydroxybutane-1,2,3-tricarboxylate. (2S,3R)-3-Hydroxybutane-1,2,3-tricarboxylate <=> (Z)-But-2-ene-1,2,3-tricarboxylate + H2O (R04425, EC 4.2.1.99). Catalysed by aconitate hydratase 2 / 2-methylisocitrate dehydratase: acnB (JHT90_02320); aconitate hydratase A / 2-methylisocitrate dehydratase: acnA (JHT90_09860).
- (2S,3R)-3-Hydroxybutane-1,2,3-tricarboxylate <=> Succinate. (2S,3R)-3-Hydroxybutane-1,2,3-tricarboxylate <=> Pyruvate + Succinate (R00409, EC 4.1.3.30). Catalysed by isocitrate/methylisocitrate lyase: aceA (JHT90_09535).
- Propanoyl-CoA <=> Propionyladenylate. Propionyladenylate + CoA <=> AMP + Propanoyl-CoA (R00926, EC 6.2.1.1). Catalysed by acetyl-CoA synthetase: acs (JHT90_12915).
- Propionyladenylate <=> Propanoate. ATP + Propanoate <=> Diphosphate + Propionyladenylate (R01354, EC 6.2.1.1). Catalysed by acetyl-CoA synthetase: acs.
- Propanoyl phosphate <=> Propanoyl-CoA. Propanoyl-CoA + Orthophosphate <=> Propanoyl phosphate + CoA (R00921, EC 2.3.1.8). Catalysed by phosphate acetyltransferase: JHT90_00080; phosphate acetyltransferase: pta (JHT90_03180).
- Enzyme N6-(dihydrolipoyl)lysine => Enzyme N6-(lipoyl)lysine. Enzyme N6-(dihydrolipoyl)lysine + NAD+ <=> Enzyme N6-(lipoyl)lysine + NADH + H+ (R07618, EC 1.8.1.4). Catalysed by dihydrolipoyl dehydrogenase: lpdA (JHT90_07220).
- Propanoate <=> Propanoyl phosphate. ATP + Propanoate <=> ADP + Propanoyl phosphate (R01353, EC 2.7.2.1). Catalysed by acetate kinase: JHT90_00085, JHT90_03185.
- beta-Alanine <=> 3-Oxopropanoate. beta-Alanine + 2-Oxoglutarate <=> 3-Oxopropanoate + L-Glutamate (R00908, EC 2.6.1.19). Catalysed by 4-aminobutyrate aminotransferase / (S)-3-amino-2-methylpropionate transaminase / 5-aminovalerate transaminase: JHT90_07680.
- Acetyl-CoA => Malonyl-CoA. ATP + Acetyl-CoA + HCO3- <=> ADP + Orthophosphate + Malonyl-CoA (R00742, EC 6.4.1.2). Catalysed by acetyl-CoA carboxylase, biotin carboxylase subunit: accC (JHT90_10785); acetyl-CoA carboxylase carboxyl transferase subunit alpha: JHT90_13410; acetyl-CoA carboxylase carboxyl transferase subunit beta: JHT90_08605; acetyl-CoA carboxylase biotin carboxyl carrier protein: JHT90_10790.
- Succinate <=> Succinyl-CoA. ATP + Succinate + CoA <=> ADP + Orthophosphate + Succinyl-CoA (R00405, EC 6.2.1.5). Catalysed by succinyl-CoA synthetase alpha subunit: sucD (JHT90_07230); succinyl-CoA synthetase beta subunit: sucC (JHT90_07225).
- Hydroxyacetone => Propane-1,2-diol. Propane-1,2-diol + NAD+ <=> Hydroxyacetone + NADH + H+ (R10717, EC 1.1.1.6). Catalysed by glycerol dehydrogenase: JHT90_05320.
- (S)-Lactaldehyde <=> Methylglyoxal. (S)-Lactaldehyde + NAD+ <=> Methylglyoxal + NADH + H+ (R10715, EC 1.1.1.6). Catalysed by glycerol dehydrogenase: JHT90_05320.
